A KEGG organism pathway
Organism: Lactococcus formosensis (Prokaryotes > Bacteria > Bacilli > Lactococcus)
Genes are placed on KEGG's reference pathway by orthology. The organism may not use every step.
Only part of this genome's gene assignments is listed here.

## Reactions
* Acetyl-CoA <=> Acetoacetyl-CoA. 2 Acetyl-CoA <=> CoA + Acetoacetyl-CoA (R00238, EC 2.3.1.9). Catalysed by acetyl-CoA C-acetyltransferase: LMK00_07355.
* Acetoacetyl-CoA + Acetyl-CoA => (S)-3-Hydroxy-3-methylglutaryl-CoA. (S)-3-Hydroxy-3-methylglutaryl-CoA + CoA <=> Acetyl-CoA + H2O + Acetoacetyl-CoA (R01978, EC 2.3.3.10). Catalysed by hydroxymethylglutaryl-CoA synthase: LMK00_07360.
* Pyruvate => Acetyl-CoA. Acetyl-CoA + Formate <=> CoA + Pyruvate (R00212, EC 2.3.1.54). Catalysed by formate C-acetyltransferase: pflB (LMK00_01750).
* Pyruvate => (S)-2-Acetolactate. (S)-2-Acetolactate + CO2 <=> 2 Pyruvate (R00226, EC 2.2.1.6). Catalysed by acetolactate synthase I/II/III large subunit: alsS (LMK00_05660).
* (S)-2-Acetolactate => (R)-Acetoin. (S)-2-Acetolactate <=> (R)-Acetoin + CO2 (R02948, EC 4.1.1.5). Catalysed by acetolactate decarboxylase: LMK00_04995, budA (LMK00_05890).
* Pyruvate => Acetyl-CoA. 2 Reduced ferredoxin + Acetyl-CoA + CO2 + 2 H+ <=> 2 Oxidized ferredoxin + Pyruvate + CoA (R01196, EC 1.2.7.1). Catalysed by pyruvate-ferredoxin/flavodoxin oxidoreductase: nifJ (LMK00_01505).
* Butanal => Butanoyl-CoA. Butanal + CoA + NAD+ <=> Butanoyl-CoA + NADH + H+ (R01172, EC 1.2.1.10). Catalysed by acetaldehyde dehydrogenase / alcohol dehydrogenase: adhE (LMK00_10855).

Name of this pathway: Butanoate metabolism - Lactococcus formosensis
KEGG pathway lfo00650
Class: Metabolism > Carbohydrate metabolism
